Sulfur metabolism - Halogeometricum borinquense
KEGG pathway hbo00920
Organism: Halogeometricum borinquense (Prokaryotes > Archaea > Methanobacteriota > Halogeometricum)
Derived from the reference map by orthology, which does not show that the pathway is active here.
Class: Metabolism > Energy metabolism

Sulfur is an essential element for life and the metabolism of organic sulfur compounds plays an important role in the global sulfur cycle. Sulfur occurs in various oxidation states ranging from +6 in sulfate to -2 in sulfide (H2S). Sulfate reduction can occur in both an energy consuming assimilatory pathway and an energy producing dissimilatory pathway. The assimilatory pathway, which is found in a wide range of organisms, produces reduced sulfur compounds for the biosynthesis of S-containing amino acids and does not lead to direct excretion of sulfide. In the dissimilatory pathway, which is restricted to obligatory anaerobic bacterial and archaeal lineages, sulfate (or sulfur) is the terminal electron acceptor of the respiratory chain producing large quantities of inorganic sulfide. Both pathways start from the activation of sulfate by reaction with ATP to form adenylyl sulfate (APS). In the assimilatory pathway APS is converted to 3'-phosphoadenylyl sulfate (PAPS) and then reduced to sulfite, and sulfite is further reduced to sulfide by the assimilatory sulfite reductase. In the dissimilatory pathway APS is directly reduced to sulfite, and sulfite is further reduced to sulfide by the dissimilatory sulfite reductase. The capacity for oxidation of sulfur is quite widespread among bacteria and archaea, comprising phototrophs and chemolithoautotrophs. The SOX (sulfur-oxidation) system is a well-known sulfur oxidation pathway and is found in both photosynthetic and non-photosynthetic sulfur-oxidizing bacteria. Green sulfur bacteria and purple sulfur bacteria carry out anoxygenic photosynthesis with reduced sulfur compounds such as sulfide and elemental sulfur, as well as thiosulfate (in some species with the SOX system), as the electron donor for photoautotrophic growth. In some chemolithoautotrophic sulfur oxidizers (such as Thiobacillus denitrificans), it has been suggested that dissimilatory sulfur reduction enzymes operate in the reverse direction, forming a sulfur oxidation pathway from sulfite to APS and then to sulfate.

Cysteine biosynthesis, serine => cysteine (module M00021, complete in this genome):
(1) L-Serine => O-Acetyl-L-serine. L-Serine + Acetyl-CoA <=> O-Acetyl-L-serine + CoA (R00586, EC 2.3.1.30). Catalysed by serine O-acetyltransferase: Hbor_32700.
(2) O-Acetyl-L-serine + Hydrogen sulfide => L-Cysteine. O-Acetyl-L-serine + Hydrogen sulfide <=> L-Cysteine + Acetate (R00897, EC 2.5.1.47). Catalysed by cysteine synthase: Hbor_15620.

Further reactions:
- 3'-Phosphoadenylyl sulfate => Sulfite. Thioredoxin + 3'-Phosphoadenylyl sulfate <=> Thioredoxin disulfide + Sulfite + Adenosine 3',5'-bisphosphate (R02021, EC 1.8.4.8). Catalysed by phosphoadenosine phosphosulfate reductase: Hbor_22670, Hbor_22680.
- Methanethiol => Hydrogen sulfide. Methanethiol + Oxygen + H2O <=> Hydrogen sulfide + Formaldehyde + Hydrogen peroxide (R01851, EC 1.8.3.4). Catalysed by methanethiol oxidase: Hbor_19560.
- Thiosulfate => Sulfite. Thiosulfate + Cyanide ion <=> Sulfite + Thiocyanate (R01931, EC 2.8.1.1). Catalysed by thiosulfate/3-mercaptopyruvate sulfurtransferase: Hbor_01970, Hbor_01980; thiosulfate sulfurtransferase: Hbor_26530.
- L-Homoserine => O-Succinyl-L-homoserine. Succinyl-CoA + L-Homoserine <=> CoA + O-Succinyl-L-homoserine (R01777, EC 2.3.1.46). Catalysed by homoserine O-acetyltransferase/O-succinyltransferase: Hbor_02450.

Other genes on the map:
- Hbor_31960: ABC-type nitrate/sulfonate/bicarbonate transport system, periplasmic component [K15553]
- Hbor_32110: ABC-type nitrate/sulfonate/bicarbonate transport system, periplasmic component [K15553]
- Hbor_31950: ABC-type nitrate/sulfonate/bicarbonate transport system, permease component [K15554]
- Hbor_32120: ABC-type nitrate/sulfonate/bicarbonate transport system, permease component [K15554]
- Hbor_31940: ABC-type nitrate/sulfonate/bicarbonate transport system, ATPase component [K15555; EC 7.6.2.14]
- Hbor_32130: ABC-type nitrate/sulfonate/bicarbonate transport system, ATPase component [K15555; EC 7.6.2.14]

Compounds on the reference map, across all species:
Acetate; Succinate; 3'-Phosphoadenylyl sulfate; Adenosine 3',5'-bisphosphate; Sulfate; L-Serine; Acetaldehyde; Sulfur; Sulfite; L-Cysteine; L-Homocysteine; Adenylyl sulfate; Taurine; L-Homoserine; Hydrogen sulfide; Thiosulfate; Methanethiol; Dimethyl sulfide; O-Acetyl-L-serine; O-Succinyl-L-homoserine; Trithionate; Tetrathionate; 2-(Methylthio)ethanesulfonate; S,S-Dimethyl-beta-propiothetin; 3-(Methylthio)propanoate; Dimethyl sulfone; Dimethyl sulfoxide; Methanesulfonic acid; Alkanesulfonate; S-Sulfanylglutathione; Polysulfide; 3-(Methylthio)propanoyl-CoA; 3-(Methylthio)acryloyl-CoA; Protein-trisulfide

Modules complete in this genome:
- Cysteine biosynthesis, serine => cysteine (M00021)

Related pathways:
- Glycine, serine and threonine metabolism; Cysteine and methionine metabolism; Methane metabolism; Carbon fixation pathways in prokaryotes
